Biosynthesis of various antibiotics - Burkholderia sola
KEGG pathway bsoa00998
Organism: Burkholderia sola (Prokaryotes > Bacteria > Betaproteobacteria > Burkholderia)
Projected from a reference pathway through KEGG orthologs, so not all of it need apply to this organism.
Only part of this genome's gene assignments is listed here.
Class: Metabolism > Biosynthesis of other secondary metabolites

## Reactions
- Anthraniloyl-CoA => 2-Methylquinolin-4-ol. Anthraniloyl-CoA + 2 Malonyl-CoA <=> 2-Methylquinolin-4-ol + 3 CO2 + 3 CoA (R12049, EC 2.3.1.-). Catalysed by acyl carrier protein: acpP (ACVQKU_05400).
- Phosphoenolpyruvate <=> 3-Phosphonopyruvate (R00661, EC 5.4.2.9). Catalysed by phosphoenolpyruvate phosphomutase: aepX (ACVQKU_27050).
- 3-Phosphonopyruvate => Phosphonoacetaldehyde. 3-Phosphonopyruvate <=> Phosphonoacetaldehyde + CO2 (R04053, EC 4.1.1.82). Catalysed by phosphonopyruvate decarboxylase: aepY (ACVQKU_27055).
